A KEGG organism pathway
Organism: Actinotignum urinale (Prokaryotes > Bacteria > Actinomycetota > Actinotignum)
Genes are placed on KEGG's reference pathway by orthology. The organism may not use every step.
Only part of this genome's gene assignments is listed here.

Genes
* CJ184_002785: peptidylprolyl isomerase [K03767; EC 5.2.1.8]
* mprF (CJ184_005880): bifunctional lysylphosphatidylglycerol flippase/synthetase MprF [K14205; EC 2.3.2.3]

Name of this pathway: Cationic antimicrobial peptide (CAMP) resistance - Actinotignum urinale
KEGG pathway auu01503
Class: Human Diseases > Drug resistance: antimicrobial
